# Phenylalanine, tyrosine and tryptophan biosynthesis - Mycoavidus sp. B2-EB
KEGG pathway myco00400
Organism: Mycoavidus sp. B2-EB (Prokaryotes > Bacteria > Betaproteobacteria > Mycoavidus)
Genes are placed on KEGG's reference pathway by orthology. The organism may not use every step.
Class: Metabolism > Amino acid metabolism

## Shikimate pathway, phosphoenolpyruvate + erythrose-4P => chorismate (module M00022, complete in this genome)
1. Phosphoenolpyruvate + D-Erythrose 4-phosphate => 2-Dehydro-3-deoxy-D-arabino-heptonate 7-phosphate. Phosphoenolpyruvate + D-Erythrose 4-phosphate + H2O <=> 2-Dehydro-3-deoxy-D-arabino-heptonate 7-phosphate + Orthophosphate (R01826, EC 2.5.1.54). Catalysed by 3-deoxy-7-phosphoheptulonate synthase: aroG (MPB2EB_0093).
2. 2-Dehydro-3-deoxy-D-arabino-heptonate 7-phosphate => 3-Dehydroquinate. 2-Dehydro-3-deoxy-D-arabino-heptonate 7-phosphate <=> 3-Dehydroquinate + Orthophosphate (R03083, EC 4.2.3.4). Catalysed by 3-dehydroquinate synthase: aroB (MPB2EB_0275).
3. 3-Dehydroquinate <=> 3-Dehydroshikimate. 3-Dehydroquinate <=> 3-Dehydroshikimate + H2O (R03084, EC 4.2.1.10). Catalysed by 3-dehydroquinate dehydratase II: aroQ (MPB2EB_1282).
4. 3-Dehydroshikimate <=> Shikimate. Shikimate + NADP+ <=> 3-Dehydroshikimate + NADPH + H+ (R02413, EC 1.1.1.25). Catalysed by shikimate dehydrogenase: aroE (MPB2EB_1278).
5. Shikimate => Shikimate 3-phosphate. ATP + Shikimate <=> ADP + Shikimate 3-phosphate (R02412, EC 2.7.1.71). Catalysed by shikimate kinase: aroK (MPB2EB_0274).
6. Shikimate 3-phosphate <=> 5-O-(1-Carboxyvinyl)-3-phosphoshikimate. Phosphoenolpyruvate + Shikimate 3-phosphate <=> Orthophosphate + 5-O-(1-Carboxyvinyl)-3-phosphoshikimate (R03460, EC 2.5.1.19). Catalysed by 3-phosphoshikimate 1-carboxyvinyltransferase: aroA_1 (MPB2EB_1206).
7. 5-O-(1-Carboxyvinyl)-3-phosphoshikimate => Chorismate. 5-O-(1-Carboxyvinyl)-3-phosphoshikimate <=> Chorismate + Orthophosphate (R01714, EC 4.2.3.5). Catalysed by chorismate synthase: aroC (MPB2EB_0756).

## Tryptophan biosynthesis, chorismate => tryptophan (module M00023, complete in this genome)
1. Chorismate => Anthranilate. Chorismate + Ammonia <=> Anthranilate + Pyruvate + H2O (R00985, EC 4.1.3.27). Catalysed by anthranilate synthase component I: trpE (MPB2EB_0321); anthranilate synthase component II: trpG (MPB2EB_0320). Alternatively: Chorismate + L-Glutamine <=> Anthranilate + Pyruvate + L-Glutamate (R00986, EC 4.1.3.27). Catalysed by anthranilate synthase component I: trpE; anthranilate synthase component II: trpG.
2. Anthranilate <=> N-(5-Phospho-D-ribosyl)anthranilate. N-(5-Phospho-D-ribosyl)anthranilate + Diphosphate <=> Anthranilate + 5-Phospho-alpha-D-ribose 1-diphosphate (R01073, EC 2.4.2.18). Catalysed by anthranilate phosphoribosyltransferase: trpD (MPB2EB_0319).
3. N-(5-Phospho-D-ribosyl)anthranilate <=> 1-(2-Carboxyphenylamino)-1-deoxy-D-ribulose 5-phosphate (R03509, EC 5.3.1.24). Catalysed by phosphoribosylanthranilate isomerase: trpF (MPB2EB_1259).
4. 1-(2-Carboxyphenylamino)-1-deoxy-D-ribulose 5-phosphate <=> Indoleglycerol phosphate. 1-(2-Carboxyphenylamino)-1-deoxy-D-ribulose 5-phosphate <=> Indoleglycerol phosphate + CO2 + H2O (R03508, EC 4.1.1.48). Catalysed by indole-3-glycerol phosphate synthase: trpC (MPB2EB_0318).
5. Indoleglycerol phosphate <=> L-Tryptophan. L-Serine + Indoleglycerol phosphate <=> L-Tryptophan + D-Glyceraldehyde 3-phosphate + H2O (R02722, EC 4.2.1.20). Catalysed by tryptophan synthase alpha chain: trpA (MPB2EB_1257); tryptophan synthase beta chain: trpB (MPB2EB_1258).

## Phenylalanine biosynthesis, chorismate => phenylpyruvate => phenylalanine (module M00024, complete in this genome)
1. Chorismate <=> Prephenate (R01715, EC 5.4.99.5). Catalysed by chorismate mutase / prephenate dehydratase: pheA (MPB2EB_1208).
2. Prephenate => Phenylpyruvate. Prephenate <=> Phenylpyruvate + H2O + CO2 (R01373, EC 4.2.1.51). Catalysed by chorismate mutase / prephenate dehydratase: pheA.
3. Phenylpyruvate <=> L-Phenylalanine. L-Phenylalanine + 2-Oxoglutarate <=> Phenylpyruvate + L-Glutamate (R00694, EC 2.6.1.57, 2.6.1.9). Catalysed by histidinol-phosphate aminotransferase: hisC2 (MPB2EB_0290); aromatic-amino-acid transaminase: tyrB (MPB2EB_0394).

## Tyrosine biosynthesis, chorismate => HPP => tyrosine (module M00025, complete in this genome)
1. Chorismate <=> Prephenate. Reaction R01715 (pheA), as in step 1 of module M00024.
2. Prephenate <=> 3-(4-Hydroxyphenyl)pyruvate. Prephenate + NAD+ <=> 3-(4-Hydroxyphenyl)pyruvate + CO2 + NADH + H+ (R01728, EC 1.3.1.12). Catalysed by prephenate dehydrogenase: aroA_2 (MPB2EB_1207).
3. 3-(4-Hydroxyphenyl)pyruvate <=> L-Tyrosine. L-Tyrosine + 2-Oxoglutarate <=> 3-(4-Hydroxyphenyl)pyruvate + L-Glutamate (R00734, EC 2.6.1.57, 2.6.1.9). Catalysed by histidinol-phosphate aminotransferase: hisC2; aromatic-amino-acid transaminase: tyrB.

## Further reactions
Prephenate => L-Arogenate. Oxaloacetate + L-Arogenate <=> L-Aspartate + Prephenate (R01731, EC 2.6.1.57). Catalysed by aromatic-amino-acid transaminase: tyrB.
L-Arogenate => L-Phenylalanine. L-Arogenate <=> L-Phenylalanine + H2O + CO2 (R00691, EC 4.2.1.51). Catalysed by chorismate mutase / prephenate dehydratase: pheA.
Indoleglycerol phosphate <=> Indole. Indoleglycerol phosphate <=> Indole + D-Glyceraldehyde 3-phosphate (R02340, EC 4.2.1.20). Catalysed by tryptophan synthase alpha chain: trpA; tryptophan synthase beta chain: trpB.
Indole => L-Tryptophan. L-Serine + Indole <=> L-Tryptophan + H2O (R00674, EC 4.2.1.20). Catalysed by tryptophan synthase alpha chain: trpA; tryptophan synthase beta chain: trpB.

## Modules complete in this genome
Shikimate pathway, phosphoenolpyruvate + erythrose-4P => chorismate (M00022)
Tryptophan biosynthesis, chorismate => tryptophan (M00023)
Phenylalanine biosynthesis, chorismate => phenylpyruvate => phenylalanine (M00024)
Tyrosine biosynthesis, chorismate => HPP => tyrosine (M00025)
